A KEGG organism pathway
Organism: Ligilactobacillus animalis (Prokaryotes > Bacteria > Bacilli > Ligilactobacillus)
Genes are placed on KEGG's reference pathway by orthology. The organism may not use every step.
Only part of this genome's gene assignments is listed here.

Interactions and regulation (reference wiring, genes placed by orthology)
* Key: -> activation, -| inhibition, => induced expression, =| repressed expression, --- binding, -+- dissociation, ..> indirect effect, -/- lost interaction, ... state change.
* dltD --- dltB
* dltC --- D-Alanine

Genes
* dltA (FAX13_04365): D-alanine--poly(phosphoribitol) ligase subunit 1 [K03367; EC 6.1.1.13]
* dltB (FAX13_04370): membrane protein involved in D-alanine export [K03739]
* dltD (FAX13_04380): D-alanine transfer protein [K03740]
* dltC (FAX13_04375): D-alanine--poly(phosphoribitol) ligase subunit 2 [K14188; EC 6.1.1.13]
* mprF (FAX13_02130): phosphatidylglycerol lysyltransferase [K14205; EC 2.3.2.3]

The pathway described above: Cationic antimicrobial peptide (CAMP) resistance - Ligilactobacillus animalis
KEGG pathway lani01503
Class: Human Diseases > Drug resistance: antimicrobial

Cationic antimicrobial peptides (CAMPs) play an important role in host defense against microbial infection and are key components of the innate immune response. These are found among all classes of life ranging from prokaryotes to humans. In addition to the natural peptides, thousands of synthetic variants have been produced. CAMPs weaken the integrity of the bacterial inner and outer membranes and subsequently kill bacterial cells. On the other hand, bacteria have developed a number of mechanisms against CAMPs. These resistance mechanisms include decreased affinity to CAMPs by substitution of anionic cell surface constituents with cationic molecules; biosynthesis and crosslinking of cell envelope components; external trapping mechanisms that bind or neutralize the CAMPs by direct secretion of proteins, or the release of CAMPs binding molecules from the host cell surface; membrane efflux pumps; and production of peptidases.
